Organism: Corallococcus exercitus. Proteins placed by automatic annotation (unreviewed entries).

Sub-pathway: L-homocysteine from S-adenosyl-L-homocysteine
Step 1 of 1: adenosylhomocysteinase (EC 3.13.2.1). Genes: ahcY (HMI49_13315, A0A7Y4NR09)
  S-adenosyl-L-homocysteine + H2O = L-homocysteine + adenosine [RHEA:21708]

Pathway: L-homocysteine biosynthesis (amino-acid biosynthesis) in Corallococcus exercitus.
